Gibberellin biosynthesis II (early C-3 hydroxylation)

Organism: Arabidopsis halleri
Source: Plant Reactome R-AHA-1119377; GO: gibberellin biosynthetic process (GO:0009686)

Inferred computationally, by protein orthology, from the curated rice pathway; names of forms and residue numbers follow that pathway's proteins.

Part of: Hormone signaling, transport, and metabolism

Steps in order:

1. GA14+O2+alpha-ketoglutarate->GA37+CO2+succinate
Equation: GA14 + O2 + 2OG → GA37 + CO2 + SUCCA
Compartment: cytosol
Where:
  GA14 = gibberellin A14
  2OG = 2-oxoglutarate(2-)
  GA37 = gibberellin A37
  SUCCA = succinate(2-)
Next: step 2

2. GA37+alpha-ketoglutarate+O2->GA36+succinate+CO2+H2O
Equation: GA37 + 2OG + O2 → GA36 + SUCCA + CO2 + H2O
Compartment: cytosol
Where:
  GA36 = gibberellin A36
Next: step 3

3. GA36+O2+alpha-ketoglutarate->GA4+succinate+CO2
Equation: GA36 + O2 + 2OG → GA4 + SUCCA + CO2
Compartment: cytosol
Where:
  GA4 = gibberellin A4